Protoheme biosynthesis in gamma proteobacterium HTCC2207

Class: Porphyrin-containing compound metabolism. Proteins placed by automatic annotation (unreviewed entries).

Sub-pathway: protoheme from protoporphyrin-IX
Step 1 of 1: protoporphyrin ferrochelatase (EC 4.98.1.1); coproporphyrin ferrochelatase (EC 4.99.1.9). Genes: hemH (GB2207_11093, Q1YSP8)
  heme b + 2 H(+) = protoporphyrin IX + Fe(2+) [RHEA:22584]
  Fe-coproporphyrin III + 2 H(+) = coproporphyrin III + Fe(2+) [RHEA:49572]

Not placed at a step:
Other members. Genes: GB2207_10893 (Q1YST8)
